Organism: Zoysia pacifica
Source: PlantRegMap

Genes with the motif in their promoter (277):
Zpz_sc01903.1.g00040.1.am.mk, Zpz_sc00279.1.g00040.1.sm.mkhc, Zpz_sc00476.1.g00210.1.am.mk, Zpz_sc00592.1.g00160.1.es.mkhc, Zpz_sc00029.1.g01000.1.am.mk, Zpz_sc02611.1.g00090.1.am.mk, Zpz_sc00201.1.g00200.1.am.mk, Zpz_sc00557.1.g00180.1.am.mk, Zpz_sc01577.1.g00150.1.sm.mk, Zpz_sc00990.1.g00170.1.sm.mk, Zpz_sc00632.1.g00090.1.sm.mk, Zpz_sc01057.1.g00050.1.sm.mkhc, Zpz_sc00541.1.g00130.1.sm.mk, Zpz_sc02489.1.g00070.1.sm.mk, Zpz_sc00522.1.g00010.1.am.mk, Zpz_sc00061.1.g00130.1.am.mk, Zpz_sc07019.1.g00010.1.sm.mk, Zpz_sc01243.1.g00120.1.sm.mk, Zpz_sc02389.1.g00020.1.am.mk, Zpz_sc00235.1.g00330.1.sm.mk, Zpz_sc01677.1.g00100.1.am.mk, Zpz_sc03650.1.g00030.1.am.mk, Zpz_sc02323.1.g00050.1.am.mk, Zpz_sc00001.1.g03090.1.am.mk, Zpz_sc01673.1.g00120.1.am.mk,
Zpz_sc06152.1.g00010.1.sm.mk, Zpz_sc01689.1.g00180.1.sm.mk, Zpz_sc00009.1.g00260.1.sm.mk, Zpz_sc01378.1.g00070.1.sm.mk, Zpz_sc00666.1.g00110.1.am.mk, Zpz_sc03050.1.g00020.1.sm.mk, Zpz_sc01335.1.g00090.1.am.mk, Zpz_sc00217.1.g00270.1.sm.mk, Zpz_sc00086.1.g00320.1.sm.mk, Zpz_sc01774.1.g00030.1.sm.mk, Zpz_sc00555.1.g00050.1.am.mk, Zpz_sc01576.1.g00200.1.sm.mk, Zpz_sc03647.1.g00020.1.am.mk, Zpz_sc02138.1.g00080.1.sm.mk, Zpz_sc00895.1.g00090.1.sm.mk, Zpz_sc03806.1.g00010.1.am.mk, Zpz_sc02410.1.g00030.1.am.mk, Zpz_sc00928.1.g00260.1.am.mk, Zpz_sc01576.1.g00030.1.am.mk, Zpz_sc00295.1.g00020.1.sm.mk, Zpz_sc00368.1.g00200.1.am.mk, Zpz_sc01465.1.g00090.1.am.mk, Zpz_sc00155.1.g00030.1.am.mkhc, Zpz_sc00501.1.g00080.1.am.mk, Zpz_sc04090.1.g00050.1.am.mkhc,
Zpz_sc01017.1.g00010.1.sm.mkhc, Zpz_sc03993.1.g00060.1.am.mkhc, Zpz_sc03155.1.g00020.1.sm.mk, Zpz_sc01641.1.g00080.1.am.mk, Zpz_sc00072.1.g00540.1.am.mk, Zpz_sc00393.1.g00140.1.am.mkhc, Zpz_sc07701.1.g00010.1.sm.mk, Zpz_sc02796.1.g00130.1.am.mk, Zpz_sc00371.1.g00420.1.sm.mk, Zpz_sc01926.1.g00070.1.am.mk, Zpz_sc00266.1.g00340.1.sm.mkhc, Zpz_sc00293.1.g00090.1.sm.mk, Zpz_sc00104.1.g00130.1.sm.mk, Zpz_sc00855.1.g00110.1.sm.mkhc, Zpz_sc00105.1.g00130.1.sm.mkhc, Zpz_sc01634.1.g00050.1.sm.mkhc, Zpz_sc00311.1.g00160.1.am.mk, Zpz_sc00291.1.g00330.1.am.mk, Zpz_sc03618.1.g00030.1.am.mk, Zpz_sc02242.1.g00170.1.sm.mk, Zpz_sc01503.1.g00040.1.am.mk, Zpz_sc01239.1.g00050.1.am.mkhc, Zpz_sc00807.1.g00060.1.am.mk, Zpz_sc00041.1.g00330.1.sm.mk, Zpz_sc00393.1.g00130.1.sm.mk,
Zpz_sc00021.1.g00150.1.am.mk, Zpz_sc04122.1.g00010.1.am.mk, Zpz_sc03982.1.g00010.1.am.mk, Zpz_sc04540.1.g00010.1.am.mkhc, Zpz_sc00026.1.g01040.1.sm.mk, Zpz_sc02772.1.g00010.1.sm.mkhc, Zpz_sc00483.1.g00460.1.am.mk, Zpz_sc01092.1.g00080.1.sm.mkhc, Zpz_sc00768.1.g00200.1.sm.mk, Zpz_sc02345.1.g00070.1.am.mk, Zpz_sc02599.1.g00010.1.am.mk, Zpz_sc02479.1.g00050.1.am.mkhc, Zpz_sc01439.1.g00130.1.es.mkhc, Zpz_sc03998.1.g00030.1.am.mk, Zpz_sc02395.1.g00020.1.sm.mk, Zpz_sc01183.1.g00070.1.am.mk, Zpz_sc01602.1.g00010.1.sm.mk, Zpz_sc03807.1.g00030.1.sm.mk, Zpz_sc00048.1.g00390.1.am.mk, Zpz_sc00850.1.g00180.1.sm.mkhc, Zpz_sc00855.1.g00190.1.am.mk, Zpz_sc00257.1.g00150.1.sm.mkhc, Zpz_sc00019.1.g00390.1.am.mk, Zpz_sc00284.1.g00070.1.am.mk, Zpz_sc00115.1.g00470.1.sm.mk,
Zpz_sc00645.1.g00020.1.am.mk, Zpz_sc02639.1.g00010.1.am.mk, Zpz_sc00633.1.g00080.1.sm.mk, Zpz_sc00569.1.g00220.1.am.mkhc, Zpz_sc00418.1.g00300.1.sm.mkhc, Zpz_sc00206.1.g00250.1.sm.mkhc, Zpz_sc01531.1.g00010.1.am.mk, Zpz_sc00396.1.g00080.1.sm.mk, Zpz_sc00857.1.g00250.1.sm.mkhc, Zpz_sc01294.1.g00190.1.am.mk, Zpz_sc00241.1.g00390.1.sm.mk, Zpz_sc02383.1.g00110.1.am.mk, Zpz_sc00003.1.g01290.1.am.mkhc, Zpz_sc03694.1.g00020.1.am.mk, Zpz_sc01873.1.g00010.1.sm.mkhc, Zpz_sc04020.1.g00010.1.sm.mk, Zpz_sc00493.1.g00100.1.am.mk, Zpz_sc00240.1.g00360.1.am.mk, Zpz_sc02315.1.g00010.1.am.mk, Zpz_sc00109.1.g00220.1.am.mkhc, Zpz_sc00856.1.g00160.1.sm.mk, Zpz_sc00070.1.g00040.1.am.mk, Zpz_sc00269.1.g00200.1.am.mk, Zpz_sc04696.1.g00030.1.sm.mk, Zpz_sc03962.1.g00010.1.sm.mkhc,
Zpz_sc01684.1.g00120.1.am.mk, Zpz_sc01930.1.g00140.1.am.mk, Zpz_sc01294.1.g00180.1.am.mk, Zpz_sc01735.1.g00030.1.am.mk, Zpz_sc00227.1.g00220.1.sm.mkhc, Zpz_sc02150.1.g00060.1.am.mk, Zpz_sc01381.1.g00110.1.am.mk, Zpz_sc06232.1.g00010.1.am.mk, Zpz_sc01310.1.g00120.1.sm.mkhc, Zpz_sc00234.1.g00350.1.sm.mk, Zpz_sc01309.1.g00020.1.sm.mkhc, Zpz_sc01125.1.g00010.1.am.mk, Zpz_sc01374.1.g00090.1.am.mk, Zpz_sc00209.1.g00150.1.am.mk, Zpz_sc00004.1.g00410.1.sm.mk, Zpz_sc00011.1.g00830.1.am.mkhc, Zpz_sc05022.1.g00030.1.am.mk, Zpz_sc02153.1.g00130.1.sm.mkhc, Zpz_sc00243.1.g00130.1.am.mk, Zpz_sc01361.1.g00010.1.am.mk, Zpz_sc00023.1.g00360.1.sm.mkhc, Zpz_sc00109.1.g00210.1.am.mk, Zpz_sc00010.1.g00160.1.am.mk, Zpz_sc03629.1.g00060.1.sm.mkhc, Zpz_sc00001.1.g00790.1.am.mkhc,
Zpz_sc00929.1.g00090.1.sm.mkhc, Zpz_sc00577.1.g00070.1.am.mkhc, Zpz_sc00646.1.g00200.1.sm.mkhc, Zpz_sc02413.1.g00040.1.am.mk, Zpz_sc01577.1.g00140.1.sm.mkhc, Zpz_sc00242.1.g00230.1.am.mk, Zpz_sc00285.1.g00240.1.am.mk, Zpz_sc02095.1.g00100.1.sm.mkhc, Zpz_sc03187.1.g00080.1.am.mk, Zpz_sc01509.1.g00130.1.sm.mk, Zpz_sc02595.1.g00020.1.sm.mk, Zpz_sc00020.1.g01210.1.am.mk, Zpz_sc00259.1.g00150.1.am.mk, Zpz_sc04030.1.g00010.1.am.mk, Zpz_sc01221.1.g00150.1.am.mk, Zpz_sc00781.1.g00090.1.am.mk, Zpz_sc05593.1.g00020.1.es.mkhc, Zpz_sc00257.1.g00080.1.am.mk, Zpz_sc02465.1.g00070.1.sm.mkhc, Zpz_sc04177.1.g00040.1.am.mk, Zpz_sc04350.1.g00010.1.am.mk, Zpz_sc01291.1.g00110.1.am.mkhc, Zpz_sc00911.1.g00240.1.am.mk, Zpz_sc02243.1.g00170.1.am.mk, Zpz_sc01166.1.g00100.1.am.mk,
Zpz_sc01145.1.g00060.1.sm.mk, Zpz_sc03075.1.g00070.1.sm.mk, Zpz_sc01235.1.g00060.1.sm.mk, Zpz_sc00314.1.g00170.1.am.mk, Zpz_sc01028.1.g00070.1.am.mk, Zpz_sc01166.1.g00140.1.am.mk, Zpz_sc00693.1.g00030.1.am.mk, Zpz_sc00951.1.g00080.1.sm.mk, Zpz_sc00913.1.g00030.1.sm.mkhc, Zpz_sc02535.1.g00080.1.sm.mkhc, Zpz_sc00052.1.g00240.1.am.mk, Zpz_sc02877.1.g00020.1.sm.mk, Zpz_sc00403.1.g00190.1.am.mk, Zpz_sc02670.1.g00070.1.am.mk, Zpz_sc00371.1.g00410.1.sm.mkhc, Zpz_sc00584.1.g00220.1.sm.mk, Zpz_sc05195.1.g00010.1.am.mk, Zpz_sc01103.1.g00020.1.am.mk, Zpz_sc02215.1.g00040.1.am.mk, Zpz_sc00011.1.g00860.1.sm.mkhc, Zpz_sc02947.1.g00070.1.am.mkhc, Zpz_sc01576.1.g00190.1.am.mk, Zpz_sc00435.1.g00100.1.am.mk, Zpz_sc03187.1.g00070.1.am.mkhc, Zpz_sc00276.1.g00290.1.am.mk,
Zpz_sc01935.1.g00070.1.am.mkhc, Zpz_sc03804.1.g00050.1.am.mk, Zpz_sc03265.1.g00040.1.am.mk, Zpz_sc00895.1.g00080.1.sm.mkhc, Zpz_sc00582.1.g00130.1.am.mkhc, Zpz_sc00979.1.g00100.1.sm.mk, Zpz_sc02056.1.g00040.1.am.mk, Zpz_sc00036.1.g00400.1.am.mk, Zpz_sc02546.1.g00050.1.am.mk, Zpz_sc00773.1.g00010.1.sm.mk, Zpz_sc03610.1.g00100.1.am.mk, Zpz_sc00987.1.g00080.1.am.mkhc, Zpz_sc01257.1.g00190.1.am.mk, Zpz_sc00719.1.g00120.1.am.mk, Zpz_sc00739.1.g00030.1.sm.mkhc, Zpz_sc00180.1.g00260.1.am.mk, Zpz_sc00001.1.g00040.1.am.mk, Zpz_sc04439.1.g00020.1.sm.mk, Zpz_sc07957.1.g00010.1.am.mk, Zpz_sc00569.1.g00090.1.am.mk, Zpz_sc01987.1.g00020.1.sm.mkhc, Zpz_sc01692.1.g00110.1.am.mk, Zpz_sc01307.1.g00110.1.am.mk, Zpz_sc00096.1.g00460.1.am.mk, Zpz_sc00592.1.g00180.1.sm.mk,
Zpz_sc03075.1.g00060.1.sm.mk, Zpz_sc00029.1.g00860.1.sm.mkhc, Zpz_sc00083.1.g00150.1.sm.mkhc, Zpz_sc02135.1.g00040.1.am.mk, Zpz_sc01363.1.g00010.1.sm.mk, Zpz_sc01692.1.g00020.1.sm.mk, Zpz_sc03050.1.g00030.1.sm.mkhc, Zpz_sc00480.1.g00030.1.am.mk, Zpz_sc00930.1.g00200.1.am.mk, Zpz_sc01240.1.g00170.1.am.mkhc, Zpz_sc00363.1.g00350.1.am.mk, Zpz_sc00072.1.g00170.1.sm.mk, Zpz_sc00396.1.g00060.1.sm.mk, Zpz_sc00434.1.g00320.1.am.mk, Zpz_sc00013.1.g01190.1.am.mk, Zpz_sc00279.1.g00530.1.am.mk, Zpz_sc01107.1.g00070.1.am.mk, Zpz_sc00324.1.g00150.1.am.mk, Zpz_sc00715.1.g00070.1.am.mk, Zpz_sc02243.1.g00190.1.sm.mkhc, Zpz_sc00811.1.g00360.1.sm.mkhc, Zpz_sc04773.1.g00030.1.am.mk, Zpz_sc00826.1.g00130.1.am.mk, Zpz_sc00171.1.g00250.1.sm.mk, Zpz_sc01381.1.g00090.1.am.mk,
Zpz_sc05643.1.g00010.1.sm.mk, Zpz_sc00028.1.g00330.1.sm.mk, Zpz_sc00265.1.g00200.1.am.mk, Zpz_sc00095.1.g00680.1.sm.mk, Zpz_sc02219.1.g00050.1.am.mk, Zpz_sc00826.1.g00150.1.am.mk, Zpz_sc01028.1.g00120.1.sm.mk, Zpz_sc02902.1.g00100.1.sm.mk, Zpz_sc03477.1.g00020.1.sm.mk, Zpz_sc02188.1.g00030.1.sm.mk, Zpz_sc00110.1.g00080.1.am.mkhc, Zpz_sc00013.1.g01180.1.am.mkhc, Zpz_sc03889.1.g00010.1.am.mk, Zpz_sc02247.1.g00030.1.am.mk, Zpz_sc01935.1.g00100.1.am.mk, Zpz_sc06020.1.g00020.1.am.mk, Zpz_sc01607.1.g00130.1.sm.mk, Zpz_sc01611.1.g00100.1.am.mk, Zpz_sc00892.1.g00200.1.sm.mk, Zpz_sc00291.1.g00170.1.sm.mkhc, Zpz_sc01427.1.g00050.1.am.mk, Zpz_sc02832.1.g00020.1.am.mk, Zpz_sc04283.1.g00010.1.am.mk, Zpz_sc06071.1.g00020.1.es.mkhc, Zpz_sc00002.1.g01350.1.am.mk,
Zpz_sc00364.1.g00070.1.am.mk, Zpz_sc00671.1.g00360.1.sm.mkhc

Regulon: Zpz_sc00017.1.g00700.1.am.mk targets
